Organism: Lactococcus lactis 1064-C11
Source: Lactococcus_lactis_1064_C11_PGDB PathoLogic 1.0 (computationally predicted pathway/genome database)

Steps:
1. L-homoserine + ATP => H+ + O-phospho-L-homoserine + ADP (EC 2.7.1.39)
   enzyme: Homoserine kinase, encoded by thrB_2 (PPHIGDPK_00935), thrB_1 (PPHIGDPK_00163)
2. L-cysteine + O-phospho-L-homoserine => L-cystathionine + phosphate (EC 2.5.1.48)
   enzyme: Cystathionine gamma-synthase/O-acetylhomoserine (thiol)-lyase, encoded by metI (PPHIGDPK_01578)
3. L-cystathionine => 2-aminoprop-2-enoate + L-homocysteine (EC 4.4.1.8)
   part of the overall reaction L-cystathionine + H2O => L-homocysteine + pyruvate + ammonium
   enzyme: Cystathionine beta-lyase PatB, encoded by patB (PPHIGDPK_01577)
   enzyme: Cystathionine beta-lyase, encoded by metC (PPHIGDPK_02019)
4. 2-aminoprop-2-enoate => 2-iminopropanoate (spontaneous)
   part of the overall reaction S-fenclorimyl-L-cysteine + H2O => 6-chloro-2-phenyl-4-sulfanylpyrimidine + pyruvate + ammonium
   enzyme: Cystathionine beta-lyase, encoded by metC (PPHIGDPK_02019)
   enzyme: Cystathionine beta-lyase PatB, encoded by patB (PPHIGDPK_01577)
5. 2-iminopropanoate + H2O => pyruvate + ammonium (EC 3.5.99.10; spontaneous)
   enzyme: 2-iminobutanoate/2-iminopropanoate deaminase, encoded by yabJ (PPHIGDPK_01518)
6. 5-methyltetrahydropteroyl tri-L-glutamate + L-homocysteine => tetrahydropteroyl tri-L-glutamate + L-methionine (EC 2.1.1.14)
   enzyme: 5-methyltetrahydropteroyltriglutamate-- homocysteine methyltransferase, encoded by metE_1 (PPHIGDPK_01346), metE_2 (PPHIGDPK_02079)
   follows step 3

Genes (8): thrB_2, thrB_1, metI, patB, metC, yabJ, metE_1, metE_2

This is the pathway L-methionine biosynthesis II

Identifier: PWY-702
Synonyms: L-methionine biosynthesis via O-phospho-homoserine
Pathway class: L-methionine De Novo Biosynthesis
Linked pathways: L-homoserine -> L-homoserine biosynthesis
Evidence: computational
